Protein modification > phosphorylation > CAMK protein kinase superfamily > protein kinase (GRIK)
Eucalyptus grandis, MapMan bin assignment (PLAZA 5.0)

Identifier: 18.4.5.9
Parent bin: Protein modification > phosphorylation > CAMK protein kinase superfamily

Genes assigned to this bin (1):
- LOC104432866 (serine/threonine-protein kinase GRIK1)
